Glycerophospholipid metabolism in Neobacillus bataviensis LMG 21833

Class: Membrane lipid metabolism. Proteins placed by automatic annotation (unreviewed entries).

Member: glycerol-3-phosphate dehydrogenase [NAD(P)(+)] (EC 1.1.1.94); glycerol-3-phosphate dehydrogenase (NAD(+)) (EC 1.1.1.8). Genes: gpsA (BABA_09316, K6DMQ9)
  sn-glycerol 3-phosphate + NAD(+) = dihydroxyacetone phosphate + NADH + H(+) [RHEA:11092]
  sn-glycerol 3-phosphate + NADP(+) = dihydroxyacetone phosphate + NADPH + H(+) [RHEA:11096]
Member: heptaprenylglyceryl phosphate synthase (EC 2.5.1.n9). Genes: pcrB (BABA_01005, K6DT92)
  sn-glycerol 1-phosphate + all-trans-heptaprenyl diphosphate = 3-heptaprenyl-sn-glycero-1-phosphate + diphosphate [RHEA:33495]
